Organism: Miscanthus sinensis
Source: MapMan bin assignment (PLAZA 5.0)

Subgroup 1 (2):
Misin07G247200, Misin13G169900

Subgroup 2 (2):
Misin07G050400, Misin08G050000

Subgroup 3 (6):
Misin01G405300, Misin04G228000, Misin05G355300, Misin07G229600, Misin13G183600, MisinT218800

Subgroup 4 (2):
Misin01G039300, Misin02G024900

Subgroup 5 (15):
Misin07G053500, Misin07G544800, Misin08G054100, Misin08G331500, Misin11G065700, Misin11G072200, Misin11G254700, Misin12G065400, Misin12G072200, Misin12G269100, Misin15G050500, Misin16G001600, Misin18G222900, Misin19G216600, MisinT057200

MapMan bin: Protein homeostasis > ubiquitin-proteasome system > ubiquitin-fold protein deconjugation > ubiquitin deconjugation > OTU deubiquitinase activities
Identifier: 19.2.3.1.2
Parent bin: Protein homeostasis > ubiquitin-proteasome system > ubiquitin-fold protein deconjugation > ubiquitin deconjugation
Child terms with annotated genes: Protein homeostasis > ubiquitin-proteasome system > ubiquitin-fold protein deconjugation > ubiquitin deconjugation > OTU deubiquitinase activities > deubiquitinase (OTU1) (2); Protein homeostasis > ubiquitin-proteasome system > ubiquitin-fold protein deconjugation > ubiquitin deconjugation > OTU deubiquitinase activities > deubiquitinase (OTU2) (2); Protein homeostasis > ubiquitin-proteasome system > ubiquitin-fold protein deconjugation > ubiquitin deconjugation > OTU deubiquitinase activities > deubiquitinase (OTU3-4) (6); Protein homeostasis > ubiquitin-proteasome system > ubiquitin-fold protein deconjugation > ubiquitin deconjugation > OTU deubiquitinase activities > deubiquitinase (OTU5) (2); Protein homeostasis > ubiquitin-proteasome system > ubiquitin-fold protein deconjugation > ubiquitin deconjugation > OTU deubiquitinase activities > deubiquitinase (OTU6-12) (15)
